5-phospho-alpha-D-ribose 1-diphosphate biosynthesis in Nocardia nova SH22a

Class: Metabolic intermediate biosynthesis. Proteins placed by automatic annotation (unreviewed entries).

Sub-pathway: 5-phospho-alpha-D-ribose 1-diphosphate from D-ribose 5-phosphate (route I)
Step 1 of 1: ribose-phosphate diphosphokinase (EC 2.7.6.1). Genes: prs (NONO_c66310, W5TQK7)
  D-ribose 5-phosphate + ATP = 5-phospho-alpha-D-ribose 1-diphosphate + AMP + H(+) [RHEA:15609]
